One subsystem of EMBL GEMs Alkaliphilus oremlandii OhILAs, a genome-scale metabolic model of Alkaliphilus oremlandii OhILAs: 32 reactions and 14 genes.
The model file names no subsystems; reactions are grouped by the subsystem or pathway that their identifiers have in BiGG, VMH, KEGG or MetaCyc, so a group may be only a fragment of its pathway.

1. Acetoacetate transport via proton symport
   Acetoacetate [extracellular space] + H+ [extracellular space] <=> Acetoacetate [cytosol] + H+ [cytosol]
   Genes: WP_012158509.1

2. Acetaldehyde reversible transport
   Acetaldehyde [extracellular space] <=> Acetaldehyde [cytosol]
   Genes: none (spontaneous)

3. Alpha ketoglutaratemalate transporter
   2-Oxoglutarate [cytosol] + L-Malate [extracellular space] <=> L-Malate [cytosol] + 2-Oxoglutarate [extracellular space]

4. L alanine reversible transport via proton symport
   L-Alanine [extracellular space] + H+ [extracellular space] <=> L-Alanine [cytosol] + H+ [cytosol]
   Genes: WP_012159589.1 or WP_012160580.1

5. Alanine-Sodium symporter
   L-Alanine [extracellular space] + Sodium [extracellular space] => L-Alanine [cytosol] + Sodium [cytosol]
   Genes: WP_012159589.1

6. Butyrate transport via proton symport, reversible
   Butyrate (n-C4:0) [extracellular space] + H+ [extracellular space] <=> Butyrate (n-C4:0) [cytosol] + H+ [cytosol]
   Genes: WP_012158509.1

7. Benzoate transport (diffusion)
   Benzoate [extracellular space] <=> Benzoate [cytosol]
   Genes: none (spontaneous)

8. Lysine/Cadaverine antiporter
   1,5-Diaminopentane [cytosol] + H+ [extracellular space] + L-Lysine [extracellular space] => H+ [cytosol] + L-Lysine [cytosol] + 1,5-Diaminopentane [extracellular space]

9. Choline transport via proton symport
   Choline [extracellular space] + H+ [extracellular space] <=> Choline [cytosol] + H+ [cytosol]

10. Citrate reversible transport via symport
   Citrate [extracellular space] + H+ [extracellular space] => Citrate [cytosol] + H+ [cytosol]
   Genes: WP_012159657.1

11. CO2 transporter via diffusion
   CO2 [extracellular space] <=> CO2 [cytosol]
   Genes: none (spontaneous)

12. D lactate transport via proton symport
   H+ [extracellular space] + D-Lactate [extracellular space] <=> H+ [cytosol] + D-Lactate [cytosol]

13. Glycolate transport via proton symport, reversible
   Glycolate [extracellular space] + H+ [extracellular space] <=> Glycolate [cytosol] + H+ [cytosol]

14. Glycine reversible transport via proton symport
   Glycine [extracellular space] + H+ [extracellular space] <=> Glycine [cytosol] + H+ [cytosol]
   Genes: WP_012159589.1 or WP_012160580.1

15. Guanine reversible transport via proton symport
   Guanine [extracellular space] + H+ [extracellular space] => Guanine [cytosol] + H+ [cytosol]
   Genes: WP_012158411.1

16. H2O transport via diffusion
   H2O [extracellular space] <=> H2O [cytosol]
   Genes: none (spontaneous)

17. H2St
   Hydrogen sulfide [extracellular space] <=> Hydrogen sulfide [cytosol]
   Genes: none (spontaneous)

18. Hypoxanthine reversible transport via proton symport
   H+ [extracellular space] + Hypoxanthine [extracellular space] => H+ [cytosol] + Hypoxanthine [cytosol]
   Genes: WP_012158411.1

19. L-idonate transport via proton symport, reversible, EC 3.6.3
   H+ [extracellular space] + L-Idonate [extracellular space] <=> H+ [cytosol] + L-Idonate [cytosol]
   Genes: WP_012160381.1

20. Potassium reversible transport  via proton symport
   H+ [extracellular space] + Potassium [extracellular space] => H+ [cytosol] + Potassium [cytosol]
   Genes: WP_012158548.1 or WP_012159824.1

21. Sodium proton antiporter  HNA is 11
   Sodium [cytosol] + H+ [extracellular space] => H+ [cytosol] + Sodium [extracellular space]
   Genes: WP_012158152.1 or WP_012160660.1

22. Sodium proton antiporter (H:NA is 1.5)
   2 Sodium [cytosol] + 3 H+ [extracellular space] => 3 H+ [cytosol] + 2 Sodium [extracellular space]
   Genes: WP_012160126.1

23. Ammonia reversible transport
   Ammonium [extracellular space] <=> Ammonium [cytosol]
   Genes: none (spontaneous)

24. NO transport (diffusion)
   Nitric oxide [extracellular space] <=> Nitric oxide [cytosol]

25. O2 transport  diffusion
   O2 [extracellular space] <=> O2 [cytosol]
   Genes: none (spontaneous)

26. L proline reversible transport via proton symport
   H+ [extracellular space] + L-Proline [extracellular space] <=> H+ [cytosol] + L-Proline [cytosol]
   Genes: WP_012160280.1

27. Putrescine/ornithine antiporter
   Ornithine [cytosol] + Putrescine [extracellular space] <=> Putrescine [cytosol] + Ornithine [extracellular space]
   Genes: WP_012160127.1

28. Spermidine transport out via proton antiport
   Spermidine [cytosol] + H+ [extracellular space] => H+ [cytosol] + Spermidine [extracellular space]

29. Succinate transport via proton symport
   H+ [extracellular space] + Succinate [extracellular space] <=> H+ [cytosol] + Succinate [cytosol]

30. Thiamine transport in via proton symport
   H+ [extracellular space] + Thiamin [extracellular space] => H+ [cytosol] + Thiamin [cytosol]

31. Uracil transport via facilated diffusion
   Uracil [extracellular space] <=> Uracil [cytosol]
   Genes: WP_012159801.1

32. Urea transport via facilitate diffusion
   Urea [extracellular space] <=> Urea [cytosol]

Genes: WP_012158509.1, WP_012159589.1, WP_012160580.1, WP_012159657.1, WP_012158411.1, WP_012160381.1, WP_012158548.1, WP_012159824.1, WP_012158152.1, WP_012160660.1, WP_012160126.1, WP_012160280.1, WP_012160127.1, WP_012159801.1

Subsystem: Transport, extracellular